# Pentose and glucuronate interconversions - Candidatus Pseudothioglobus singularis
KEGG pathway tsn00040
Organism: Candidatus Pseudothioglobus singularis (Prokaryotes > Bacteria > other Gammaproteobacteria > Pseudothioglobus)
Projected from a reference pathway through KEGG orthologs, so not all of it need apply to this organism.
Class: Metabolism > Carbohydrate metabolism

Reactions:
D-Glucose 1-phosphate => UDP-glucose. UTP + D-Glucose 1-phosphate <=> Diphosphate + UDP-glucose (R00289, EC 2.7.7.9). Catalysed by UTP--glucose-1-phosphate uridylyltransferase: W908_06950.
2,5-Dioxopentanoate => 2-Oxoglutarate. 2,5-Dioxopentanoate + NAD+ + H2O <=> 2-Oxoglutarate + NADH + H+ (R11768, EC 1.2.1.-). Catalysed by alpha-ketoglutaric semialdehyde dehydrogenase: W908_00935, W908_00525.
D-Ribulose 5-phosphate <=> D-Xylulose 5-phosphate (R01529, EC 5.1.3.1). Catalysed by ribulose-phosphate 3-epimerase: W908_00135.
L-Ribulose 5-phosphate <=> L-Xylulose 5-phosphate (R03244, EC 5.1.3.22). Catalysed by L-ribulose-5-phosphate 3-epimerase: W908_08145.
